A KEGG organism pathway
Organism: Gymnodraco acuticeps (Eukaryotes > Animals > Fishes > other Teleostei)
Genes are placed on KEGG's reference pathway by orthology. The organism may not use every step.

## Reactions
* Malonyl-[acp] methyl ester => 3-Ketoglutaryl-[acp] methyl ester. Malonyl-[acp] methyl ester + Malonyl-[acyl-carrier protein] <=> 3-Ketoglutaryl-[acp] methyl ester + CO2 + Acyl-carrier protein (R10115, EC 2.3.1.179). Catalysed by 3-oxoacyl-[acyl-carrier-protein] synthase II: oxsm (117544631).
* Glutaryl-[acp] methyl ester => 3-Ketopimeloyl-[acp] methyl ester. Glutaryl-[acp] methyl ester + Malonyl-[acyl-carrier protein] <=> 3-Ketopimeloyl-[acp] methyl ester + CO2 + Acyl-carrier protein (R10119, EC 2.3.1.179). Catalysed by 3-oxoacyl-[acyl-carrier-protein] synthase II: oxsm.
* Biotin => Biotinyl-5'-AMP. ATP + Biotin <=> Diphosphate + Biotinyl-5'-AMP (R01074, EC 6.3.4.10, 6.3.4.11, 6.3.4.15, 6.3.4.9). Catalysed by biotin---protein ligase: hlcs (117553008).
* Biotinyl-5'-AMP => Holo-[carboxylase]. Biotinyl-5'-AMP + Apo-[carboxylase] <=> AMP + Holo-[carboxylase] (R05145, EC 6.3.4.10, 6.3.4.11, 6.3.4.15, 6.3.4.9). Catalysed by biotin---protein ligase: hlcs.

Name of this pathway: Biotin metabolism - Gymnodraco acuticeps
KEGG pathway gacu00780
Class: Metabolism > Metabolism of cofactors and vitamins

Biotin (vitamin H or vitamin B7) is the essential cofactor of biotin-dependent carboxylases, such as pyruvate carboxylase and acetyl-CoA carboxylase. Mammals cannot synthesize biotin, while in bacteria, fungi, and plants it is synthesized from pimelate thioester through different pathways. In E. coli and many organisms, pimelate thioester is derived from malonyl-ACP. The pathway starts with the methylation to malonyl-ACP methyl ester, followed by the fatty acid chain elongation cycle to form pimeloyl-ACP methyl ester, which is then demethylated to form pimeloyl-ACP. Pimeloyl-ACP is converted to biotin through the final four steps in the biotin bicyclic ring assembly, which are conserved among biotin-producing organisms. In B. subtilis, biotin is derived from pimeloyl-ACP formed by oxidative cleavage of long-chain acyl-ACPs. Some bacteria synthesize biotin from pimeloyl-CoA derived from pimelate. Biotin is covalently attached to biotin-dependent carboxylase by biotin protein ligase, also known as holocarboxylase synthase in mammals, to form an active holocarboxylase. After degradation of the biotinylated carboxylase into biocytin, it is further degraded by biotinidase to release free biotin, which is recycled in holocarboxylase synthesis. Biotin is catabolized by beta-oxidation of the valeric acid side chain or oxidation of sulfur in the heterocyclic ring.
